EMBL GEMs Desulfonatronovibrio hydrogenovorans DSM 9292: Methionine Metabolism
Organism: Desulfonatronovibrio hydrogenovorans DSM 9292
15 reactions and 11 genes.
The model file names no subsystems; reactions are grouped by the subsystem or pathway that their identifiers have in BiGG, VMH, KEGG or MetaCyc, so a group may be only a fragment of its pathway.

- Acetyl-CoA + L-Homoserine <-> Coenzyme A + O Acetyl L homoserine in the cytosol. Homoserine O trans acetylase (EC 2.3.1.31), encoded by WP_028574169.1 or (WP_028574169.1 and WP_051617106.1).
- Hydrogen sulfide + O Acetyl L homoserine -> Acetate + H+ + L-Homocysteine in the cytosol. O acetylhomoserine  thiol  lyase (EC 2.5.1.49), encoded by WP_051617107.1.
- S-Adenosyl-L-homocysteine + H2O <-> Adenosine + L-Homocysteine in the cytosol. Adenosylhomocysteinase (EC 3.3.1.1), encoded by WP_028573810.1.
- 5-Methyltetrahydrofolate + L-Homocysteine -> H+ + L-Methionine + 5,6,7,8-Tetrahydrofolate in the cytosol. Methionine synthase (EC 2.1.1.13), encoded by WP_028574231.1 or WP_035244863.1.
- ATP + H2O + L-Methionine -> S-Adenosyl-L-methionine + Phosphate + Diphosphate in the cytosol. Methionine adenosyltransferase (EC 2.5.1.6), encoded by WP_028573895.1.
- S-Adenosyl-L-methionine + Cytosine <-> S-Adenosyl-L-homocysteine + H+ + 5-Methylcytosine in the cytosol. Cytosine 5 methyltransferase (EC 2.1.1.37), no gene assigned.
- S-Adenosyl-L-homocysteine + H2O -> Adenine + S-Ribosyl-L-homocysteine in the cytosol. S-adenosylhomocysteine nucleosidase (EC 3.2.2.9), encoded by WP_035243782.1.
- Hydrogen peroxide + L-Methionine -> H2O + L-Methionine Sulfoxide in the cytosol. Methionine oxidation (spontaneous), spontaneous (no gene).
- L-Methionine Sulfoxide + Reduced thioredoxin -> H2O + L-Methionine + Oxidized thioredoxin in the cytosol. L-methionine-S-oxide reductase (EC 1.8.4.14), encoded by WP_028574678.1 or WP_051617380.1 or (WP_028575763.1 and WP_051617380.1).
- Hydrogen peroxide + L-Methionine -> H2O + L-methionine-R-sulfoxide in the cytosol. Methionine oxidation 2 (spontaneous), spontaneous (no gene).
- L-methionine-R-sulfoxide + Reduced thioredoxin -> H2O + L-Methionine + Oxidized thioredoxin in the cytosol. L-methionine-R-sulfoxide reductase (EC 1.8.4.14), encoded by WP_028574678.1.
- 5-Methyltetrahydrofolate + L-Homocysteine -> L-Methionine + 5,6,7,8-Tetrahydrofolate in the cytosol. METS (EC 2.1.1.13), encoded by WP_035244863.1.
- L-Homoserine + Succinyl-CoA -> Coenzyme A + O-Succinyl-L-homoserine in the cytosol. Homoserine O-succinyltransferase (EC 2.3.1.46), no gene assigned.
- L-Cysteine + O-Succinyl-L-homoserine -> L-Cystathionine + H+ + Succinate in the cytosol. O-succinylhomoserine lyase (L-cysteine) (EC 2.5.1.48), encoded by WP_051617107.1.
- L-Cystathionine + H2O -> L-Homocysteine + Ammonium + Pyruvate in the cytosol. Cystathionine b-lyase (EC 4.4.1.8), no gene assigned.